Organism: Shewanella oneidensis MR-1
Source: SONE211586Cyc 22.5 (computationally predicted pathway/genome database)

Reaction steps:
1. a 2,3,4-saturated fatty acyl-[acp] + a malonyl-[acp] + H+ => a 3-oxoacyl-[acyl-carrier protein] + CO2 + a soluble [acyl-carrier protein] (EC 2.3.1.179, 2.3.1.41, 2.3.1.85, 2.3.1.86)
   enzyme: beta-ketoacyl synthase, encoded by SO_4380; located in cytosol
   enzyme: 3-oxoacyl-(acyl-carrier-protein) synthase I FabB, encoded by fabB (SO_3072); located in cytosol
   enzyme: 3-oxoacyl-(acyl-carrier-protein) synthase II FabF, encoded by fabF (SO_4383); located in cytosol
   enzyme: 3-oxoacyl-(acyl-carrier-protein) synthase II FabF, encoded by fabF (SO_2774); located in inner membrane
2. a 3-oxoacyl-[acyl-carrier protein] + NADPH + H+ => a (3R)-3-hydroxyacyl-[acyl-carrier protein] + NADP+ (EC 2.3.1.86, 2.3.1.85, 1.1.1.100)
   enzyme: 3-oxoacyl-(acyl-carrier-protein) reductase FabG, encoded by fabG (SO_2776); located in cytosol
   enzyme: 3-ketoacyl-ACP reductase, encoded by fabG (SO_4382); located in cytosol
   enzyme: 3-oxoacyl-(acyl-carrier-protein) reductase, encoded by SO_3263; located in cytosol
3. a (3R)-3-hydroxyacyl-[acyl-carrier protein] => a trans-2-enoyl-[acyl-carrier protein] + H2O (EC 2.3.1.86, 2.3.1.85, 4.2.1.59)
   enzyme: (3R)-hydroxymyristoyl-(acyl-carrier-protein) dehydratase FabZ, encoded by fabZ (SO_1640); located in cytosol
   enzyme: 3-hydroxydecanoyl-(acyl-carrier-protein) dehydratase FabA, encoded by fabA (SO_1856); located in cytosol
4. a trans-2-enoyl-[acyl-carrier protein] + NADH + H+ => a 2,3,4-saturated fatty acyl-[acp] + NAD+ (EC 1.3.1.9)
   enzyme: enoyl acyl-carrier-protein reductase FabV, encoded by fabV (SO_1800); located in cytosol
5. NADPH + a trans-2-enoyl-[acyl-carrier protein] + H+ => a 2,3,4-saturated fatty acyl-[acp] + NADP+ (EC 1.3.1.39, 1.3.1.104, 2.3.1.86, 2.3.1.85, 1.3.1.10)
   enzyme: 2,3,4-saturated-fatty-acid-[acp] reductase, encoded by fabF (SO_2774); located in inner membrane; evidence: computational, PMID 15189570
   follows step 3

Genes (8): SO_4380, fabB, fabF, fabG, SO_3263, fabZ, fabA, fabV

This is the pathway fatty acid elongation -- saturated

Identifier: FASYN-ELONG-PWY
Pathway class: Fatty Acid Biosynthesis
Linked pathways: an acetoacetyl-[acp] -> fatty acid biosynthesis initiation I
Evidence: computational
